Urea cycle in Rubellimicrobium roseum

Class: Nitrogen metabolism. Proteins placed by automatic annotation (unreviewed entries).

Sub-pathway: L-ornithine and urea from L-arginine
Step 1 of 1: arginase (EC 3.5.3.1). Genes: rocF (FHG71_13765, A0A5C4N8R8)
  L-arginine + H2O = urea + L-ornithine [RHEA:20569]
